# Carbapenem biosynthesis - Aliarcobacter butzleri RM4018
KEGG pathway abu00332
Organism: Aliarcobacter butzleri RM4018 (Prokaryotes > Bacteria > Campylobacterota > Aliarcobacter)
The steps and any description are KEGG's general ones. This genome's genes are matched to them by orthology.
Class: Metabolism > Biosynthesis of other secondary metabolites

Carbapenems are broad-spectrum beta-lactam antibiotics, which are often considered as the antibiotics of last resort. A naturally occurring carbapenem, thienamycin, was first discovered in Streptomyces cattleya. This diagram shows how a simple carbapenem, carbapenem-3-carboxylate, is synthesized from malonyl-CoA and pyrroline-5-carboxylate. For structurally complex carbapenems, such as thienamycin, olivanic acid, epi-thienamycin and carbapenems of the OA-6129 group, uncertainty remains about the mechanism and timing for the inversion of the C-5 carbapenam bridgehead, the desaturation of the C-2/C-3 bond and the attachment of the C-2 and C-6 side chains.

Reactions:
  L-Glutamate => L-Glutamyl 5-phosphate. ATP + L-Glutamate <=> ADP + L-Glutamyl 5-phosphate (R00239, EC 2.7.2.11). Catalysed by glutamate 5-kinase: proB (Abu_1607).
  L-Glutamyl 5-phosphate => L-Glutamate 5-semialdehyde. L-Glutamate 5-semialdehyde + Orthophosphate + NADP+ <=> L-Glutamyl 5-phosphate + NADPH + H+ (R03313, EC 1.2.1.41). Catalysed by glutamate-5-semialdehyde dehydrogenase: proA (Abu_1757).
